Galactose metabolism - Actinobaculum sp. 313
KEGG pathway actt00052
Organism: Actinobaculum sp. 313 (Prokaryotes > Bacteria > Actinomycetota > Actinobaculum)
The steps and any description are KEGG's general ones. This genome's genes are matched to them by orthology.
Class: Metabolism > Carbohydrate metabolism

[Galactose degradation, Leloir pathway, galactose => alpha-D-glucose-1P (module M00632, partly present)]
1) D-Galactose <=> alpha-D-Galactose (R10619, EC 5.1.3.3). Catalysed by aldose 1-epimerase: DDD63_11685.
2) alpha-D-Galactose => alpha-D-Galactose 1-phosphate. ATP + alpha-D-Galactose <=> ADP + alpha-D-Galactose 1-phosphate (R01092, EC 2.7.1.6). Catalysed by galactokinase: galK (DDD63_11695).
3) alpha-D-Galactose 1-phosphate + UDP-glucose <=> UDP-alpha-D-galactose + D-Glucose 1-phosphate. Reaction R00955. No gene is listed for this step.
4) UDP-alpha-D-galactose <=> UDP-glucose. UDP-glucose <=> UDP-alpha-D-galactose (R00291, EC 5.1.3.2). Catalysed by UDP-glucose 4-epimerase: galE (DDD63_11710), DDD63_03385.

[Further reactions]
* D-Tagatose 6-phosphate <=> D-Tagatose 1,6-bisphosphate. D-Tagatose 6-phosphate + ATP <=> D-Tagatose 1,6-bisphosphate + ADP (R03236, EC 2.7.1.11). Catalysed by 6-phosphofructokinase 1: DDD63_04410; ATP-dependent phosphofructokinase / diphosphate-dependent phosphofructokinase: DDD63_05125.
* D-Tagatose 6-phosphate <=> D-Tagatose 1,6-bisphosphate. CTP + D-Tagatose 6-phosphate <=> CDP + D-Tagatose 1,6-bisphosphate (R03237, EC 2.7.1.11). Catalysed by 6-phosphofructokinase 1: DDD63_04410.
* D-Tagatose 6-phosphate <=> D-Tagatose 1,6-bisphosphate. UTP + D-Tagatose 6-phosphate <=> UDP + D-Tagatose 1,6-bisphosphate (R03238, EC 2.7.1.11). Catalysed by 6-phosphofructokinase 1: DDD63_04410.
* D-Tagatose 6-phosphate <=> D-Tagatose 1,6-bisphosphate. ITP + D-Tagatose 6-phosphate <=> IDP + D-Tagatose 1,6-bisphosphate (R03239, EC 2.7.1.11). Catalysed by 6-phosphofructokinase 1: DDD63_04410.
* alpha-D-Glucose <=> alpha-D-Glucose 6-phosphate. ATP + alpha-D-Glucose <=> ADP + alpha-D-Glucose 6-phosphate (R01786, EC 2.7.1.2). Catalysed by glucokinase: DDD63_10920.
* Sucrose => D-Glucose + D-Fructose. Sucrose + H2O <=> D-Fructose + D-Glucose (R00801, EC 3.2.1.26). Catalysed by beta-fructofuranosidase: DDD63_06715.
* Raffinose => Melibiose. Raffinose + H2O <=> Melibiose + D-Fructose (R02410, EC 3.2.1.26). Catalysed by beta-fructofuranosidase: DDD63_06715.
* Stachyose => D-Gal alpha 1->6D-Gal alpha 1->6D-Glucose. Stachyose + H2O <=> D-Gal alpha 1->6D-Gal alpha 1->6D-Glucose + D-Fructose (R03635, EC 3.2.1.26). Catalysed by beta-fructofuranosidase: DDD63_06715.
* D-Glucose 1-phosphate <=> UDP-glucose. UTP + D-Glucose 1-phosphate <=> Diphosphate + UDP-glucose (R00289, EC 2.7.7.9). Catalysed by UTP--glucose-1-phosphate uridylyltransferase: DDD63_11690.
